Fatty acids biosynthesis in Rossellomorea marisflavi 151-25

Genome GCF_009806575.1 (Bacilli); 15 of 15 orthologous groups present.

- AccA, Acetyl-CoA carboxylase alpha subunit (COG0825; EC 6.4.1.2): D5E69_RS16305 (WP_048006338.1, 326 aa), D5E69_RS22970 (WP_159130464.1, 316 aa)
  hydrogencarbonate + acetyl-CoA + ATP = malonyl-CoA + ADP + phosphate + H(+)
- AccB, Biotin carboxyl carrier protein (COG0511): D5E69_RS14465 (WP_048014022.1, 160 aa)
- AccC, Biotin carboxylase (COG0439; EC 6.3.4.14): D5E69_RS01190 (WP_213085571.1, 374 aa), D5E69_RS05070 (WP_048005373.1, 407 aa)
  N(6)-biotinyl-L-lysyl-[protein] + hydrogencarbonate + ATP = N(6)-carboxybiotinyl-L-lysyl-[protein] + ADP + phosphate + H(+)
- AccD, Acetyl-CoA carboxylase beta subunit (COG0777; EC 6.4.1.2): D5E69_RS16310 (WP_048006339.1, 289 aa)
  hydrogencarbonate + acetyl-CoA + ATP = malonyl-CoA + ADP + phosphate + H(+)
- FabD, Malonyl CoA-acyl carrier protein transacylase (COG0331; EC 2.3.1.39): D5E69_RS05100 (WP_156183398.1, 308 aa), D5E69_RS05105 (WP_159129366.1, 301 aa), D5E69_RS09970 (WP_063191206.1, 315 aa)
  holo-[ACP] + malonyl-CoA = malonyl-[ACP] + CoA
- FabH, 3-oxoacyl-[acyl-carrier-protein] synthase III (COG0332; EC 2.3.1.41;EC 2.3.1.180): D5E69_RS03645 (WP_231888741.1, 332 aa), D5E69_RS03745 (WP_249931550.1, 313 aa), D5E69_RS05110 (WP_159129367.1, 342 aa), D5E69_RS08595 (WP_048004330.1, 310 aa), D5E69_RS14720 (WP_048006072.1, 337 aa)
  a fatty acyl-[ACP] + malonyl-[ACP] + H(+) = a 3-oxoacyl-[ACP] + holo-[ACP] + CO2; malonyl-[ACP] + acetyl-CoA + H(+) = 3-oxobutanoyl-[ACP] + CO2 + CoA
- FabG, 3-oxoacyl-[acyl-carrier-protein] reductase (COG1028; EC 1.1.1.100): D5E69_RS01270 (WP_048014005.1, 251 aa), D5E69_RS01400 (WP_048007265.1, 251 aa), D5E69_RS02575 (WP_048012188.1, 260 aa), D5E69_RS03725 (WP_159129208.1, 270 aa), D5E69_RS05040 (WP_048013754.1, 258 aa), D5E69_RS05095 (WP_231578962.1, 251 aa), D5E69_RS05530 (WP_082139267.1, 255 aa), D5E69_RS06850 (WP_063191431.1, 274 aa), D5E69_RS07415 (WP_048007785.1, 247 aa), D5E69_RS08485 (WP_048004348.1, 287 aa), D5E69_RS09085 (WP_148794921.1, 243 aa), D5E69_RS09170 (WP_159129578.1, 255 aa), D5E69_RS09975 (WP_048004083.1, 247 aa), D5E69_RS10470 (WP_048013099.1, 236 aa), D5E69_RS11860 (WP_048003685.1, 261 aa), D5E69_RS12060 (WP_159129719.1, 250 aa), D5E69_RS12860 (WP_048006356.1, 260 aa), D5E69_RS14745 (WP_048006076.1, 252 aa), D5E69_RS16770 (WP_048013500.1, 258 aa), D5E69_RS16855 (WP_159129944.1, 261 aa), D5E69_RS16985 (WP_048014522.1, 258 aa), D5E69_RS18235 (WP_048007140.1, 261 aa), D5E69_RS18420 (WP_148796425.1, 259 aa), D5E69_RS18695 (WP_048006728.1, 292 aa), D5E69_RS21555 (WP_048004751.1, 258 aa), D5E69_RS21825 (WP_048004706.1, 251 aa)
  a (3R)-hydroxyacyl-[ACP] + NADP(+) = a 3-oxoacyl-[ACP] + NADPH + H(+)
- FabA, 3-hydroxymyristoyl/3-hydroxydecanoyl-[acyl carrier protein] dehydratase (COG0764; EC 4.2.1.59): D5E69_RS03640 (WP_048006904.1, 135 aa), D5E69_RS20720 (WP_048004885.1, 144 aa)
  a (3R)-hydroxyacyl-[ACP] = a (2E)-enoyl-[ACP] + H2O
- FabI, Enoyl-[acyl-carrier-protein] reductase (COG0623; EC 1.3.1.9): D5E69_RS08745 (WP_048004301.1, 258 aa)
  a 2,3-saturated acyl-[ACP] + NAD(+) = a (2E)-enoyl-[ACP] + NADH + H(+)
- FabB, 3-oxoacyl-[acyl-carrier-protein] synthase (COG0304; EC 2.3.1.41): D5E69_RS08600 (WP_048004329.1, 414 aa), D5E69_RS19570 (WP_159130098.1, 390 aa)
  a fatty acyl-[ACP] + malonyl-[ACP] + H(+) = a 3-oxoacyl-[ACP] + holo-[ACP] + CO2
- PaaJ, Acetyl-CoA acetyltransferase (COG0183; EC 2.3.1.9): D5E69_RS02530 (WP_159129149.1, 401 aa), D5E69_RS08860 (WP_048004542.1, 377 aa), D5E69_RS13905 (WP_048005953.1, 396 aa), D5E69_RS17810 (WP_048007066.1, 392 aa), D5E69_RS21145 (WP_048015006.1, 393 aa), D5E69_RS22080 (WP_159130266.1, 363 aa)
  2 acetyl-CoA = acetoacetyl-CoA + CoA
- FadB, 3-hydroxyacyl-CoA dehydrogenase (COG1250; EC 1.1.1.35): D5E69_RS02525 (WP_200843183.1, 291 aa), D5E69_RS17815 (WP_283957836.1, 794 aa), D5E69_RS21140 (WP_048014299.1, 282 aa)
  a (3S)-3-hydroxyacyl-CoA + NAD(+) = a 3-oxoacyl-CoA + NADH + H(+)
- CaiD, Enoyl-CoA hydratase/carnithine racemase (COG1024; EC 4.2.1.17;EC 4.2.1.149): D5E69_RS02510 (WP_048005735.1, 259 aa), D5E69_RS02515 (WP_048014899.1, 257 aa), D5E69_RS08100 (WP_048004413.1, 264 aa), D5E69_RS08280 (WP_159129539.1, 258 aa), D5E69_RS09600 (WP_249931587.1, 252 aa), D5E69_RS16070 (WP_048006295.1, 256 aa), D5E69_RS17815 (WP_283957836.1, 794 aa)
  (1) a 4-saturated-(3S)-3-hydroxyacyl-CoA = a (3E)-enoyl-CoA + H2O. (2) a (3S)-3-hydroxyacyl-CoA = a (2E)-enoyl-CoA + H2O; (R)-carnitinyl-CoA = crotonobetainyl-CoA + H2O
- CaiA, Acyl-CoA dehydrogenase (COG1960; EC 1.3.99.-): D5E69_RS15025 (WP_048006122.1, 380 aa), D5E69_RS17805 (WP_048007065.1, 594 aa), D5E69_RS21130 (WP_048004823.1, 379 aa), D5E69_RS21135 (WP_048014298.1, 378 aa)
- AcpP, Acyl carrier protein (COG0236): D5E69_RS04540 (WP_053428508.1, 78 aa), D5E69_RS05115 (WP_048005366.1, 87 aa), D5E69_RS09980 (WP_048004082.1, 77 aa)
